CoA synthesis in Alistipes finegoldii DSM 17242
Subsystem of AGORA2 Alistipes finegoldii DSM 17242, a genome-scale metabolic model of Alistipes finegoldii DSM 17242, version 2.01. It holds 12 reactions and 11 genes.

1. acyl-carrier protein synthase (ACPS1), EC 2.7.8.7
   apoprotein + Coenzyme A → acyl carrier protein + proton + adenosine 3,5-bismonophosphate(4-)  (cytosol)
   Genes: g.27343.CDS.636

2. ATP:Pantothenate 4-Phosphotransferase (r0578), EC 2.7.1.33
   ATP + pantetheine ⇌ ADP + proton + Pantetheine 4-phosphate  (cytosol)
   Genes: 679935.3.2302_9.peg

3. Phosphopantetheine Adenylyltransferase (Ec 2.7.7.3) (PTPAT)
   ATP + proton + Pantetheine 4-phosphate → Dephospho-CoA + Diphosphate  (cytosol)
   Genes: 679935.3.427_15.peg or 679935.3.96_16.peg

4. Dephospho Coenzyme A Kinase (DPCOAK), EC 2.7.1.24
   ATP + Dephospho-CoA → ADP + Coenzyme A + proton  (cytosol)
   Genes: 679935.3.2772_12.peg

5. 2 dehydropantoate formaldehyde lyase 3 methyl 2 oxobutanoate forming (2DHPL)
   2-Dehydropantoate ⇌ 3-methyl-2-oxobutanoate + formaldehyde  (cytosol)
   Genes: g.27343.CDS.2451

6. 3-methyl-2-oxobutanoate hydroxymethyltransferase (MOHMT), EC 2.1.2.11
   3-methyl-2-oxobutanoate + Water + 5,10-Methylenetetrahydrofolate → 2-Dehydropantoate + 5,6,7,8-Tetrahydrofolate  (cytosol)
   Genes: 679935.3.2598.peg

7. 2 dehydropantoate 2 reductase (DPRr), EC 1.1.1.169
   2-Dehydropantoate + proton + Nicotinamide adenine dinucleotide phosphate - reduced ⇌ Nicotinamide adenine dinucleotide phosphate + (R)-Pantoate  (cytosol)
   Genes: g.27343.CDS.1276

8. pantothenate synthase (PANTS), EC 6.3.2.1
   beta-alanine + ATP + (R)-Pantoate → AMP + proton + (R)-Pantothenate + Diphosphate  (cytosol)
   Genes: 679935.3.2403.peg

9. Pantothenate Kinase (PNTK), EC 2.7.1.33
   ATP + (R)-Pantothenate → D-4-Phosphopantothenate + ADP + proton  (cytosol)
   Genes: 679935.3.2302_9.peg

10. Phosphopantothenate-Cysteine Ligase (PPNCL3), EC 6.3.2.-, 6.3.2.5
   D-4-Phosphopantothenate + ATP + L-cysteine → N-((R)-4-Phosphopantothenoyl)-L-cysteine + AMP + proton + Diphosphate  (cytosol)
   Genes: 679935.3.peg.874

11. Phosphopantothenoylcysteine Decarboxylase (PPCDC), EC 4.1.1.36
   N-((R)-4-Phosphopantothenoyl)-L-cysteine + proton → Carbon dioxide + Pantetheine 4-phosphate  (cytosol)
   Genes: 679935.3.874.peg

12. (R)-4-Phosphopantothenate:L-Cysteine Ligase Ec:6.3.2.5 (r0671)
   D-4-Phosphopantothenate + CTP + L-cysteine → N-((R)-4-Phosphopantothenoyl)-L-cysteine + CMP + proton + Diphosphate  (cytosol)
   Genes: 679935.3.874.peg